Phospholipid metabolism in Sphingobium wenxiniae

Class: Lipid metabolism. Proteins placed by automatic annotation (unreviewed entries).

Member: acyl phosphate:glycerol-3-phosphate acyltransferase (EC 2.3.1.275). Genes: plsY (ATN00_13095, A0A0S3F4P6), plsY (IQ35_00151, A0A562KQ96)
  an acyl phosphate + sn-glycerol 3-phosphate = a 1-acyl-sn-glycero-3-phosphate + phosphate [RHEA:34075]
Member: phosphate acyltransferase (EC 2.3.1.274). Genes: plsX (ATN00_00430, A0A0S3F3M8), plsX (IQ35_02363, A0A562KBL3)
  a fatty acyl-[ACP] + phosphate = an acyl phosphate + holo-[ACP] [RHEA:42292]
